Organism: Fragaria vesca
Source: MapMan bin assignment (PLAZA 5.0)

Genes assigned to this bin (2):
- FvH4_1g25390
- FvH4_4g06340

MapMan bin: Protein biosynthesis > translation initiation > Pre-Initiation Complex (PIC) module > eIF2 Met-tRNA binding factor activity > eIF2-GDP recycling complex (eIF2B) > component eIF2B-gamma
Identifier: 17.4.1.2.3.3
Parent bin: Protein biosynthesis > translation initiation > Pre-Initiation Complex (PIC) module > eIF2 Met-tRNA binding factor activity > eIF2-GDP recycling complex (eIF2B)
